Lipid metabolism > lipid degradation > sphingolipid degradation > ceramidase activities > alkaline ceramidase (TOD1)
Lotus japonicus, MapMan bin assignment (PLAZA 5.0)

Identifier: 5.7.5.2.3
Parent bin: Lipid metabolism > lipid degradation > sphingolipid degradation > ceramidase activities

Genes assigned to this bin (2):
- Lj4g0006097
- Lj6g0004000
